MapMan bin: Cell cycle organisation > cell cycle control > regulation
Species: Schrenkiella parvula
Database: MapMan bin assignment (PLAZA 5.0)
Identifier: 13.1.2
Parent bin: Cell cycle organisation > cell cycle control
Child terms with annotated genes: Cell cycle organisation > cell cycle control > regulation > MuvB/DREAM regulatory complexes (14); Cell cycle organisation > cell cycle control > regulation > key regulator (RBR) (1); Cell cycle organisation > cell cycle control > regulation > transcription factor (DEL) (3); Cell cycle organisation > cell cycle control > regulation > regulatory kinase (WEE1) (1); Cell cycle organisation > cell cycle control > regulation > regulatory factor (FBL17) (1); Cell cycle organisation > cell cycle control > regulation > regulatory helicase (RTEL) (1)

Cell cycle organisation > cell cycle control > regulation > MuvB/DREAM regulatory complexes (14):
- Sp1g34840
- Sp2g20770
- Sp2g21840
- Sp3g04240
- Sp3g08220
- Sp3g14520
- Sp3g19450
- Sp3g33400
- Sp4g18270
- Sp6g23010
- Sp6g39330
- Sp6g40040
- Sp7g26940
- Sp7g37440

Cell cycle organisation > cell cycle control > regulation > key regulator (RBR) (1):
- Sp3g10500

Cell cycle organisation > cell cycle control > regulation > transcription factor (DEL) (3):
Sp3g00740, Sp5g13880, Sp6g29080

Cell cycle organisation > cell cycle control > regulation > regulatory kinase (WEE1) (1):
- Sp1g01960

Cell cycle organisation > cell cycle control > regulation > regulatory factor (FBL17) (1):
Sp5g07800

Cell cycle organisation > cell cycle control > regulation > regulatory helicase (RTEL) (1):
- Sp5g35730
